MapMan bin: Nucleotide metabolism > pyrimidines > catabolism
Species: Arabidopsis thaliana
Database: MapMan bin assignment (Mercator4 X4, Ensembl Plants 39)
Identifier: 6.2.2
Parent bin: Nucleotide metabolism > pyrimidines
Child terms with annotated genes: Nucleotide metabolism > pyrimidines > catabolism > uridine nucleosidase (1); Nucleotide metabolism > pyrimidines > catabolism > dihydopyrimidine aminohydrolase (1)

Nucleotide metabolism > pyrimidines > catabolism > uridine nucleosidase (1):
URH2

Nucleotide metabolism > pyrimidines > catabolism > dihydopyrimidine aminohydrolase (1):
PYD2
